One subsystem of AGORA2 Intestinimonas massiliensis DSM 100417, a genome-scale metabolic model of Intestinimonas massiliensis DSM 100417, version 2.01: 17 reactions and 4 genes.
Reactions are grouped by the subsystem they have in other AGORA2 strains.

reaction | equation | compartment | EC | gene rule | PMID
Alpha-Amylase, Extracellular (Strch1 -> Strch2) | 8 Water + starch, structure 1 (1,6-{7[1,4-Glc], 4[1,4-Glc]}) -> 8 D-glucose + starch, structure 2 (1,6-{2[1,4-Glc], [1,4-Glc]}) | extracellular | - | - | -
Oligo-1, 6-Glucosidase (Strch2 ->Strch3), Extracellular | Water + starch, structure 2 (1,6-{2[1,4-Glc], [1,4-Glc]}) -> D-glucose + Maltose | extracellular | - | - | -
Alpha-Amylase, Extracellular (Glygn2 -> Glygn4) | glycogen, structure 2 (glycogenin-1,6-{7[1,4-Glc], 4[1,4-Glc]}) + 8 Water -> 8 D-glucose + glycogen, structure 4 (glycogenin-1,6-{2[1,4-Glc], [1,4-Glc]}) | extracellular | - | - | -
Oligo-1, 6-Glucosidase (Glygn4 -> Glygn5), Extracellular | glycogen, structure 4 (glycogenin-1,6-{2[1,4-Glc], [1,4-Glc]}) + Water -> D-glucose + glycogen, structure 5 (glycogenin-2[1,4-Glc]) | extracellular | - | - | -
Glucoamylase, Extracellular (Glygn5 -> Malt) | glycogen, structure 5 (glycogenin-2[1,4-Glc]) + Water -> Tyr-194 of apo-glycogenin protein (primer for glycogen synthesis) + Maltose | extracellular | - | - | -
1,4-beta-D-Glucan glucohydrolase | cellobiose + Water -> 2 D-glucose | cytoplasm | 3.2.1.21 | BN2154_RS08160 | -
Maltose phosphorylase | Maltose + hydrogenphosphate <-> beta D-Glucose 1-phosphate + D-glucose | cytoplasm | 2.4.1.8 | BN2154_RS00455 | -
fructoselysine 3-epimerase | psicoselysine <-> fructoselysine | cytoplasm | - | BN2154_RS05980 | -
glycogen phosphorylase | Glycogen + hydrogenphosphate -> D-Glucose 1-phosphate | cytoplasm | - | BN2154_RS00455 | -
Maltodextrin phosphorylase (maltopentaose) | maltopentaose + hydrogenphosphate <-> D-Glucose 1-phosphate + Maltotetraose | cytoplasm | 2.4.1.1 | BN2154_RS00455 | -
Maltodextrin phosphorylase (maltohexaose) | Maltohexaose + hydrogenphosphate <-> D-Glucose 1-phosphate + maltopentaose | cytoplasm | 2.4.1.1 | BN2154_RS00455 | -
Amylomaltase (maltopentaose) | Maltose + maltopentaose -> D-glucose + Maltohexaose | cytoplasm | 2.4.1.25 | BN2154_RS11285 | -
Amylomaltase (maltohexaose) | Maltose + Maltohexaose -> D-glucose + maltoheptaose | cytoplasm | 2.4.1.25 | BN2154_RS11285 | -
Amylomaltase (maltotetraose) | Maltose + Maltotetraose -> D-glucose + maltopentaose | cytoplasm | 2.4.1.25 | BN2154_RS11285 | -
maltodextrin phosphorylase | Maltotetraose + hydrogenphosphate -> D-Glucose 1-phosphate + maltotriose | cytoplasm | - | BN2154_RS00455 | -
Amylomaltase (maltotriose) | Maltose + maltotriose -> D-glucose + Maltotetraose | cytoplasm | 2.4.1.25 | BN2154_RS11285 | -
trehalose-6-phosphate hydrolase | Water + alpha,alpha-Trehalose 6-phosphate -> D-Glucose 6-phosphate + D-glucose | cytoplasm | 3.2.1.93 | - | -

Genes: BN2154_RS11285, BN2154_RS08160, BN2154_RS05980, BN2154_RS00455

Subsystem: Starch and sucrose metabolism